A KEGG organism pathway
Organism: Pseudomonas promysalinigenes (Prokaryotes > Bacteria > other Gammaproteobacteria > Pseudomonas)
Genes are placed on KEGG's reference pathway by orthology. The organism may not use every step.

Reactions
- D-Glucose 1-phosphate => dTDP-glucose. dTTP + D-Glucose 1-phosphate <=> Diphosphate + dTDP-glucose (R02328, EC 2.7.7.24). Catalysed by glucose-1-phosphate thymidylyltransferase: rfbA (HU725_006340).
- dTDP-glucose => dTDP-4-oxo-6-deoxy-D-glucose. dTDP-glucose <=> dTDP-4-oxo-6-deoxy-D-glucose + H2O (R06513, EC 4.2.1.46). Catalysed by dTDP-glucose 4,6-dehydratase: rfbB (HU725_006350).

Compounds on the reference map, across all species
D-Glucose 1-phosphate; dTDP-glucose; dTDP-4-amino-4,6-dideoxy-D-glucose; Acarbose; dTDP-4-oxo-6-deoxy-D-glucose; Validamycin A; 2-epi-5-epi-Valiolone; 2-epi-5-epi-Valiolone 7-phosphate; 5-epi-Valiolone 7-phosphate; 5-epi-Valiolone; 2-Keto-5-epi-valiolone; Valienone; Valienone 7-phosphate; Salbostatin; Cetoniacytone A; Validoxylamine A; alpha-D-Sedoheptulopyranose 7-phosphate; Acarbose 7IV-phosphate; 5-epi-Valiolol 7-phosphate; 1-epi-Valienol 7-phosphate; 1,7-Diphospho-1-epi-valienol; NDP-1-epi-valienol 7-phosphate; dTDP-acarviose-7-phosphate; 1-epi-Valienol 1-phosphate; NDP-1-epi-valienol; Salbostatin 6'-phosphate; Validamine 7-phosphate; Validone 7-phosphate; Validoxylamine A 7'-phosphate; 2-Amino-5-epi-valiolone; 2-Aminovalienone; Cetoniacytone B; Validamycin B; Valienol 1-phosphate; GDP-valienol; Valienol 7-phosphate

The pathway described above: Acarbose and validamycin biosynthesis - Pseudomonas promysalinigenes
KEGG pathway pprg00525
Class: Metabolism > Biosynthesis of other secondary metabolites

Related pathways
- Pentose phosphate pathway; Amino sugar and nucleotide sugar metabolism
